Organism: Brassica napus
Source: MapMan bin assignment (PLAZA 5.0)

Genes assigned to this bin (4):
A03p07670 A07p32920 C03p08910 C06p39140

MapMan bin: Protein homeostasis > ubiquitin-proteasome system > ubiquitin-fold protein deconjugation > RUB deconjugation > deneddylase activities > hydrolase (UCH1/2)
Identifier: 19.2.3.3.2.1
Parent bin: Protein homeostasis > ubiquitin-proteasome system > ubiquitin-fold protein deconjugation > RUB deconjugation > deneddylase activities
